Organism: Roseivivax isoporae LMG 25204. Proteins placed by automatic annotation (unreviewed entries).

Sub-pathway: L-tryptophan from chorismate
Step 1 of 5: anthranilate synthase (EC 4.1.3.27). Genes: trpE (RISW2_14620, X7F328)
  chorismate + L-glutamine = anthranilate + pyruvate + L-glutamate + H(+) [RHEA:21732]
Step 2 of 5: anthranilate phosphoribosyltransferase (EC 2.4.2.18). Genes: trpD (RISW2_21660, X7F1I1)
  N-(5-phospho-beta-D-ribosyl)anthranilate + diphosphate = 5-phospho-alpha-D-ribose 1-diphosphate + anthranilate [RHEA:11768]
Step 3 of 5: phosphoribosylanthranilate isomerase (EC 5.3.1.24). Genes: trpF (RISW2_18580, X7FDR6)
  N-(5-phospho-beta-D-ribosyl)anthranilate = 1-(2-carboxyphenylamino)-1-deoxy-D-ribulose 5-phosphate [RHEA:21540]
Step 4 of 5: indole-3-glycerol-phosphate synthase (EC 4.1.1.48). Genes: trpC (RISW2_21670, X7F155)
  1-(2-carboxyphenylamino)-1-deoxy-D-ribulose 5-phosphate + H(+) = (1S,2R)-1-C-(indol-3-yl)glycerol 3-phosphate + CO2 + H2O [RHEA:23476]
Step 5 of 5: tryptophan synthase (EC 4.2.1.20). Genes: trpB (RISW2_00535, X7FD98), trpA (RISW2_00575, X7FDL8)
  (1S,2R)-1-C-(indol-3-yl)glycerol 3-phosphate + L-serine = D-glyceraldehyde 3-phosphate + L-tryptophan + H2O [RHEA:10532]

Pathway: L-tryptophan biosynthesis (amino-acid biosynthesis) in Roseivivax isoporae LMG 25204.
